Target: Fcer2
Organism: Rattus norvegicus (translated from human by orthology)
Evidence: text mining, prediction, high-throughput screens or automatic expansion of pathway diagrams; not curated as such by hand
Identifier: F7EKM2

Text-mined or predicted regulation:
- A0A8I6AKC1 induces transcription of Fcer2 [ExTRI, GEREDB; PMID 21057087]
- Rel induces transcription of Fcer2 [GEREDB; PMID 16896156]
- Spi1 induces transcription of Fcer2 [ENCODE-distal, ENCODE-proximal, GEREDB; PMID 21057087]
- Spic induces transcription of Fcer2 [ExTRI, GEREDB; PMID 21057087]
- Transcription factors without a cited paper, each regulates transcription of Fcer2: A0A8I5ZMQ8, A6J8V5, A6JIQ4, A6JMJ5, A6K2T4, Batf, Bclaf1, Cebpb, Chd2, E2f6, Ep300, Max, Nr2c2, Rad21, Rxra, Smc3, Sp1, Tbp, Usf2, Wrnip1, Yy1, Zeb1 [ENCODE-distal]; Bcl11a, Ebf1, Mef2a, Nfkb1, Tcf12 [ENCODE-distal, ENCODE-proximal]; E2f4 [PAZAR, DoRothEA confidence D]; Mef2c [ENCODE-distal, ReMap, DoRothEA confidence D]; Tfap2c [ENCODE-distal, PAZAR, DoRothEA confidence D]